Organism: Caldibacillus thermoamylovorans SSBM, genome GCF_003096215.1 (Bacilli); 5 of 11 orthologous groups of one pathway present.

- ThiD, Hydroxymethylpyrimidine/phosphomethylpyrimidine kinase (COG0351; EC 2.7.1.49;EC 2.7.4.7): CQJ30_RS02195 (WP_095141810.1, 268 aa), CQJ30_RS05430 (WP_108897699.1, 279 aa)
- ThiE, Thiamine monophosphate synthase (COG0352; EC 2.5.1.3): CQJ30_RS02185 (WP_108897365.1, 204 aa)
- ThiI, Adenylyl- and sulfurtransferase ThiI (COG0301; EC 2.8.1.4): CQJ30_RS13770 (WP_108898440.1, 402 aa)
- ThiM, Hydroxyethylthiazole kinase (COG2145; EC 2.7.1.50): CQJ30_RS02190 (WP_108897366.1, 274 aa)
- ThiN, Thiamine pyrophosphokinase (COG1564; EC 2.7.6.2): CQJ30_RS08045 (WP_041846628.1, 217 aa)
Not found in this genome: ThiC (COG0422), ThiS (COG2104), ThiG (COG2022), ThiH (COG1060), ThiL (COG0611), ThiR (COG1992)

Pathway or system: Thiamine biosynthesis.
